# Amino acid metabolism > biosynthesis > aspartate family > aspartate-derived amino acids > isoleucine > acetolactate synthase complex

Organism: Arabidopsis thaliana
Source: MapMan bin assignment (Mercator4 X4, Ensembl Plants 39)

Amino acid metabolism > biosynthesis > aspartate family > aspartate-derived amino acids > isoleucine > acetolactate synthase complex > regulatory subunit (2):
AT2G31810, VAT1

Identifier: 4.1.2.2.8.3
Parent bin: Amino acid metabolism > biosynthesis > aspartate family > aspartate-derived amino acids > isoleucine
Child terms with annotated genes: Amino acid metabolism > biosynthesis > aspartate family > aspartate-derived amino acids > isoleucine > acetolactate synthase complex > regulatory subunit (2)
